Glyoxylate and dicarboxylate metabolism - Thalassomonas actiniarum
KEGG pathway tact00630
Organism: Thalassomonas actiniarum (Prokaryotes > Bacteria > other Gammaproteobacteria > Thalassomonas)
Projected from a reference pathway through KEGG orthologs, so not all of it need apply to this organism.
Class: Metabolism > Carbohydrate metabolism

[Glyoxylate cycle (module M00012, complete in this genome)]
1) Acetyl-CoA + Oxaloacetate <=> Citrate. Citrate + CoA <=> Acetyl-CoA + H2O + Oxaloacetate (R00351, EC 2.3.3.1). Catalysed by citrate synthase: SG35_020010.
2) Citrate <=> cis-Aconitate. Citrate <=> cis-Aconitate + H2O (R01325, EC 4.2.1.3). Catalysed by aconitate hydratase 2 / 2-methylisocitrate dehydratase: acnB (SG35_024720).
3) cis-Aconitate <=> Isocitrate. Isocitrate <=> cis-Aconitate + H2O (R01900, EC 4.2.1.3). Catalysed by aconitate hydratase 2 / 2-methylisocitrate dehydratase: acnB.
4) Isocitrate => Glyoxylate. Isocitrate <=> Succinate + Glyoxylate (R00479, EC 4.1.3.1). Catalysed by isocitrate/methylisocitrate lyase: SG35_007280.
5) Acetyl-CoA + Glyoxylate <=> (S)-Malate. (S)-Malate + CoA <=> Acetyl-CoA + H2O + Glyoxylate (R00472, EC 2.3.3.9). Catalysed by malate synthase: SG35_012385, SG35_007255.
6) (S)-Malate <=> Oxaloacetate. (S)-Malate + NAD+ <=> Oxaloacetate + NADH + H+ (R00342, EC 1.1.1.37). Catalysed by malate dehydrogenase: mdh (SG35_002465).

[Photorespiration (module M00532, partly present)]
1) D-Ribulose 1,5-bisphosphate => 2-Phosphoglycolate + 3-Phospho-D-glycerate. Reaction R03140. No gene is listed for this step.
2) 2-Phosphoglycolate => Glycolate. 2-Phosphoglycolate + H2O <=> Glycolate + Orthophosphate (R01334, EC 3.1.3.18). Catalysed by phosphoglycolate phosphatase: SG35_016820.
3) Glycolate + Oxygen <=> Glyoxylate + Hydrogen peroxide. Reaction R00475. No gene is listed for this step.
4) Hydrogen peroxide => Oxygen. Reaction R00009. No gene is listed for this step.
5) From the product of step 3: Glyoxylate + L-Glutamate => 2-Oxoglutarate + Glycine. Glycine + 2-Oxoglutarate <=> Glyoxylate + L-Glutamate (R00372, EC 2.6.1.44). Catalysed by alanine-glyoxylate transaminase / serine-glyoxylate transaminase / serine-pyruvate transaminase: SG35_020370, SG35_026970.
* Alternative to step 5: Glyoxylate => Glycine. L-Alanine + Glyoxylate <=> Pyruvate + Glycine (R00369, EC 2.6.1.44). Catalysed by alanine-glyoxylate transaminase / serine-glyoxylate transaminase / serine-pyruvate transaminase: SG35_020370, SG35_026970.
6) Glycine => L-Serine. 5,10-Methylenetetrahydrofolate + Glycine + H2O <=> Tetrahydrofolate + L-Serine (R00945, EC 2.1.2.1). Catalysed by glycine hydroxymethyltransferase: SG35_005545.
7) L-Serine + Glyoxylate <=> Hydroxypyruvate + Glycine (R00588, EC 2.6.1.45). Catalysed by alanine-glyoxylate transaminase / serine-glyoxylate transaminase / serine-pyruvate transaminase: SG35_020370, SG35_026970.
8) Hydroxypyruvate => D-Glycerate. D-Glycerate + NAD+ <=> Hydroxypyruvate + NADH + H+ (R01388, EC 1.1.1.29, 1.1.1.81). Catalysed by glycerate dehydrogenase: SG35_004305; glyoxylate/hydroxypyruvate reductase: SG35_007320. Alternatively: D-Glycerate + NADP+ <=> Hydroxypyruvate + NADPH + H+ (R01392, EC 1.1.1.79, 1.1.1.81). Catalysed by glyoxylate/hydroxypyruvate reductase: SG35_007320.
9) D-Glycerate => 3-Phospho-D-glycerate. ATP + D-Glycerate <=> ADP + 3-Phospho-D-glycerate (R01514, EC 2.7.1.31). Catalysed by D-glycerate 3-kinase: SG35_006295.
10) From the product of step 7: Glycine => Ammonia. Glycine + Tetrahydrofolate + NAD+ <=> 5,10-Methylenetetrahydrofolate + Ammonia + CO2 + NADH + H+ (R01221, EC 1.4.1.27). Catalysed by glycine cleavage system P protein (glycine dehydrogenase): gcvP (SG35_021780); dihydrolipoyl dehydrogenase: lpdA (SG35_024730), SG35_008515; glycine cleavage system T protein (aminomethyltransferase): gcvT (SG35_021790); glycine cleavage system H protein: gcvH (SG35_021785).

[Further reactions]
* Acetyl-CoA => Acetoacetyl-CoA. 2 Acetyl-CoA <=> CoA + Acetoacetyl-CoA (R00238, EC 2.3.1.9). Catalysed by acetyl-CoA C-acetyltransferase: SG35_017555, SG35_009105.
* Acetoacetyl-CoA => (R)-3-Hydroxybutanoyl-CoA. (R)-3-Hydroxybutanoyl-CoA + NADP+ <=> Acetoacetyl-CoA + NADPH + H+ (R01977, EC 1.1.1.36). Catalysed by acetoacetyl-CoA reductase: phbB (SG35_019425).
* Formate <=> CO2. Formate + NAD+ <=> H+ + CO2 + NADH (R00519, EC 1.17.1.9). Catalysed by formate dehydrogenase major subunit: fdhF (SG35_001775); formate dehydrogenase iron-sulfur subunit: SG35_001770; formate dehydrogenase subunit delta: SG35_001785; formate dehydrogenase subunit gamma: SG35_001765.
* Glycolate <=> Glyoxylate. Glycolate + NADP+ <=> Glyoxylate + NADPH + H+ (R00465, EC 1.1.1.79). Catalysed by glyoxylate/hydroxypyruvate reductase: SG35_007320.
* Glycolate <=> Glyoxylate. Glycolate + NAD+ <=> Glyoxylate + NADH + H+ (R00717, EC 1.1.1.29). Catalysed by glycerate dehydrogenase: SG35_004305.
* L-Glutamate => L-Glutamine. ATP + L-Glutamate + Ammonia <=> ADP + Orthophosphate + L-Glutamine (R00253, EC 6.3.1.2). Catalysed by glutamine synthetase: SG35_016455, glnA (SG35_024670).
* D-Glycerate <=> 2-Hydroxy-3-oxopropanoate. D-Glycerate + NAD+ <=> 2-Hydroxy-3-oxopropanoate + NADH + H+ (R01745, EC 1.1.1.60). Catalysed by 2-hydroxy-3-oxopropionate reductase: SG35_015510.
* D-Glycerate <=> 2-Hydroxy-3-oxopropanoate. D-Glycerate + NADP+ <=> 2-Hydroxy-3-oxopropanoate + NADPH + H+ (R01747, EC 1.1.1.60). Catalysed by 2-hydroxy-3-oxopropionate reductase: SG35_015510.
* Acetate => Acetyl-CoA. ATP + Acetate + CoA <=> AMP + Diphosphate + Acetyl-CoA (R00235, EC 6.2.1.1). Catalysed by acetyl-CoA synthetase: acs (SG35_002860), acs (SG35_005785).
* 4-Hydroxy-2-oxoglutarate <=> Pyruvate + Glyoxylate (R00470, EC 4.1.3.42). Catalysed by 2-dehydro-3-deoxyphosphogluconate aldolase / (4S)-4-hydroxy-2-oxoglutarate aldolase: SG35_016095.
* N-Formylderivatives => Formate. N-Formyl-L-glutamate + H2O <=> Formate + L-Glutamate (R00525, EC 3.5.1.68). Catalysed by N-formylglutamate deformylase: hutG (SG35_001755).
* N-Formylderivatives => Formate. 10-Formyltetrahydrofolate + H2O <=> Formate + Tetrahydrofolate (R00944, EC 3.5.1.10). Catalysed by formyltetrahydrofolate deformylase: purU (SG35_029160), purU (SG35_001680).
* N-Formylderivatives => Formate. L-Formylkynurenine + H2O <=> Formate + L-Kynurenine (R01959, EC 3.5.1.9). Catalysed by arylformamidase: SG35_012205, SG35_031340, SG35_010885.

[Modules complete in this genome]
* Glyoxylate cycle (M00012)
* Glycine cleavage system (M00621)
